A KEGG organism pathway
Organism: Methylobacterium brachiatum (Prokaryotes > Bacteria > Alphaproteobacteria > Methylobacterium)
Genes are placed on KEGG's reference pathway by orthology. The organism may not use every step.
Only part of this genome's gene assignments is listed here.

## Reactions
4-Maleylacetoacetate <=> 4-Fumarylacetoacetate (R03181, EC 5.2.1.2). Catalysed by maleylacetoacetate isomerase: maiA (EBB05_24595).
Lactoyl-CoA => (S)-Lactate. Lactoyl-CoA + Acetate <=> (S)-Lactate + Acetyl-CoA (R05508, EC 2.8.3.1). Catalysed by propionate CoA-transferase: EBB05_17160.
Acrylonitrile => Acrylamide. Acrylamide <=> Acrylonitrile + H2O (R05379, EC 4.2.1.84). Catalysed by nitrile hydratase subunit alpha: nthA (EBB05_02220); nitrile hydratase subunit beta: nthB (EBB05_02225).
Phenylacetonitrile => 2-Phenylacetamide. Phenylacetonitrile + H2O <=> 2-Phenylacetamide (R07854, EC 4.2.1.84). Catalysed by nitrile hydratase subunit alpha: nthA; nitrile hydratase subunit beta: nthB.

The pathway described above: Styrene degradation - Methylobacterium brachiatum
KEGG pathway mbrc00643
Class: Metabolism > Xenobiotics biodegradation and metabolism
